Pathway: Fluorobenzoate degradation - Citrobacter braakii
KEGG pathway cbra00364
Organism: Citrobacter braakii (Prokaryotes > Bacteria > Enterobacteria > Citrobacter)
Derived from the reference map by orthology, which does not show that the pathway is active here.
Class: Metabolism > Xenobiotics biodegradation and metabolism

Reactions
  5-Fluoromuconolactone => 2-Maleylacetate. 5-Fluoromuconolactone + H2O <=> 2-Maleylacetate + Hydrofluoric acid (R08120, EC 3.1.1.45). Catalysed by carboxymethylenebutenolidase: A6J81_16655.
  4-Fluoromuconolactone => 2-Maleylacetate. 4-Fluoromuconolactone + H2O <=> 2-Maleylacetate + Hydrofluoric acid (R08121, EC 3.1.1.45). Catalysed by carboxymethylenebutenolidase: A6J81_16655.
